Ppp1r1a
Organism: Rattus norvegicus (translated from human by orthology)
Identifier: A0A8I6G585

Regulation collected from pathway and interaction resources:
1. Prkca activates Ppp1r1a [KEGG, Kinexus, PhosphoSite, REACH, iPTMnet, phosphoELM; PMID 14966518, 16772299, 17046826, 21447388, 22143928, 22777184, 26617522, 28077320]
2. Cdk5 (Cyclin-dependent kinase 5) acts on Ppp1r1a [Kinexus, REACH, RLIMS-P, SIGNOR, Sparser, iPTMnet, phosphoELM; PMID 14966518, 17400554, 11278334, 16772299, 20156529, 22777184, 25225483]
3. Prkaca inhibits (majority of sources) or activates Ppp1r1a [CA1, Cui2007, HPRD, KEGG, Kinexus, PhosphoSite, Wang, iPTMnet, phosphoELM; PMID 8611507, 11278334, 14966518, 17046826, 18190909, 19887526]
4. Ppp1ca (Serine/threonine-protein phosphatase PP1-alpha catalytic subunit) acts on Ppp1r1a [Kinexus, LMPID; PMID 11278334, 14966518, 18190909, 8611507]
5. Ppp3r1 inhibits Ppp1r1a [CA1, SIGNOR; PMID 7515479, 11278334]
6. Ppp2ca (Serine/threonine-protein phosphatase 2A catalytic subunit alpha isoform) acts on Ppp1r1a [DEPOD, SIGNOR; PMID 11278334]
7. Ppp2cal1 acts on Ppp1r1a [DEPOD, SIGNOR; PMID 11278334]
8. Ppp2cb (Serine/threonine-protein phosphatase 2A catalytic subunit beta isoform) acts on Ppp1r1a [DEPOD, SIGNOR; PMID 11278334]
9. Ppp3ca inhibits Ppp1r1a [DEPOD, KEGG, SIGNOR, Wang; PMID 11278334]
10. Ppp3cb acts on Ppp1r1a [DEPOD, SIGNOR; PMID 11278334]
11. Ppp3cc acts on Ppp1r1a [DEPOD, SIGNOR; PMID 11278334]
12. Signalling regulators without a cited paper, each inhibits Ppp1r1a: Ccn1, Ppp2r3b [KEGG]
13. Signalling regulators without a cited paper, each acts on Ppp1r1a: Mapk3 [iPTMnet]
14. Binding partners, no direction known: Ppp1r15a [HPRD, Lit-BM-17; PMID 11564868]